# Ceraceosorus sp. MCA 4658 v1.0 (Cersp1)

Carbohydrate-active enzymes of this genome, by CAZy family (JGI protein ids).
Taxonomy ID: 1522189
Lineage: cellular organisms; Eukaryota; Opisthokonta; Fungi; Dikarya; Basidiomycota; Ustilaginomycotina; Exobasidiomycetes; Ceraceosorales; Ceraceosoraceae; Ceraceosorus
PMID: 29771364
Glycoside Hydrolases (GH) in 100 proteins; GlycosylTransferases (GT) in 57 proteins; Polysaccharide Lyases (PL) in 4 proteins; Carbohydrate Esterases (CE) in 12 proteins; Auxiliary Activitys (AA) in 21 proteins; Carbohydrate-Binding Modules (CBM) in 12 proteins

GH2 (3): 349016; 348038; 324673
GH3 (4): 321098; 293752; 351067; 364547
GH5 (15): 282986; 288220; 288497; 353581; 320049; 326335; 132430; 259663; 37580; 287793; 288912; 327194; 309756; 286121; 292599
GH9 (1): 357170
GH11 (1): 283443
GH12 (1): 180856
GH13 (3): 323583; 16014; 307763
GH13+GH133 (1): 288977
GH15 (1): 114717
GH16 (11): 323091; 321952; 333121; 326640; 289991; 325058; 352189; 277539; 286942; 286558; 292408
GH17 (2): 291184; 291639
GH18 (2): 334373; 321411
GH20 (2): 338705; 339097
GH23 (1): 283405
GH25 (1): 305589
GH27 (1): 297931
GH27+CBM35 (1): 344636
GH28 (1): 369319
GH31 (4): 321938; 334364; 324299; 348768
GH32 (2): 292540; 285948
GH35 (1): 41936
GH36 (1): 83565
GH37 (1): 155241
GH38 (1): 289647
GH42 (1): 327148
GH43 (6): 328338; 136866; 323099; 68593; 338323; 285631
GH43+CBM35 (1): 283084
GH45 (1): 347001
GH47 (4): 350750; 328762; 308146; 292050
GH51 (1): 211130
GH55 (1): 339966
GH63 (1): 326491
GH65+CBMnc (1): 363505
GH72+CBM43 (1): 324127
GH79 (2): 337270; 346162
GH92 (2): 166466; 6250
GH128 (5): 291869; 359845; 319443; 325803; 173743
GH142 (1): 338393
GHnc (5): 322541; 323672; 206091; 323327; 111124
GT1 (5): 314651; 324623; 360681; 343385; 298507
GT2 (12): 347066; 10828; 322515; 88558; 326078; 335750; 297771; 289570; 346989; 29787; 290615; 323410
GT3 (1): 320889
GT4 (4): 242121; 3946; 224915; 322386
GT8 (2): 368909; 319109
GT15 (2): 360363; 321182
GT17 (1): 323472
GT20 (3): 323008; 95612; 348045
GT21 (1): 323786
GT22 (5): 323190; 349380; 367251; 117236; 327037
GT24 (1): 324849
GT31 (1): 344809
GT32 (2): 288951; 298621
GT33 (1): 323129
GT39 (3): 258182; 23382; 216008
GT41 (1): 241267
GT48 (1): 154460
GT50 (1): 323562
GT57 (2): 294374; 287867
GT58 (1): 287473
GT59 (1): 299613
GT66 (2): 275451; 296024
GT71 (2): 77511; 322392
GT76 (1): 90144
GTnc (1): 338440
PL14 (2): 369511; 289202
PL35 (1): 319985
PL38 (1): 187515
CE4 (9): 331063; 19822; 21236; 321260; 286739; 287317; 284295; 337941; 312991
CE5 (2): 344782; 272455
CE16 (1): 327022
AA1 (4): 150370; 344858; 227623; 315021
AA2 (2): 344687; 320213
AA3 (11): 160181; 326101; 365399; 321968; 354682; 295788; 317130; 331470; 226694; 234461; 324796
AA5 (2): 321674; 282036
AA6 (1): 364333
AA7 (1): 319318
CBM18+GH16 (2): 175037; 320420
CBM18+GH18 (1): 349202
CBM21 (1): 339327
CBM48 (1): 7010
CBM48+GH13 (1): 324301
CBM50+CBM50 (1): 283481
CBM50+CBM50+CBM50+CBM50+CBM50 (1): 305111